Organism: Micromonas commoda
Source: MapMan bin assignment (PLAZA 5.0)

Non-peroxisomal (1):
MCO05G063

MapMan bin: Photosynthesis > photorespiration > hydroxypyruvate reductase activities
Identifier: 1.3.6
Parent bin: Photosynthesis > photorespiration
Child terms with annotated genes: Photosynthesis > photorespiration > hydroxypyruvate reductase activities > non-peroxisomal hydroxypyruvate reductase (HPR) (1)
